# Secondary metabolism > terpenoids > methylerythritol phosphate (MEP) pathway

Organism: Cenchrus purpureus
Source: MapMan bin assignment (PLAZA 5.0)

Secondary metabolism > terpenoids > methylerythritol phosphate (MEP) pathway > 1-deoxy-d-xylulose 5-phosphate import (6):
GWHGAORA006142, GWHGAORA014744, GWHGAORA034404, GWHGAORA034474, GWHGAORA049733, GWHGAORA064457

Secondary metabolism > terpenoids > methylerythritol phosphate (MEP) pathway > 1-deoxy-D-xylulose 5-phosphate synthase (DXS) (6):
- GWHGAORA002941
- GWHGAORA009395
- GWHGAORA017432
- GWHGAORA037921
- GWHGAORA046973
- GWHGAORA053685

Secondary metabolism > terpenoids > methylerythritol phosphate (MEP) pathway > 1-deoxy-D-xylulose 5-phosphate reductase (DXR) (2):
- GWHGAORA041715
- GWHGAORA033261

Secondary metabolism > terpenoids > methylerythritol phosphate (MEP) pathway > 4-diphosphocytidyl-2-C-methyl-D-erythritol synthase (2):
GWHGAORA030675, GWHGAORA045723

Secondary metabolism > terpenoids > methylerythritol phosphate (MEP) pathway > 4-diphosphocytidyl-2-C-methyl-D-erythritol kinase (2):
- GWHGAORA045172
- GWHGAORA031267

Secondary metabolism > terpenoids > methylerythritol phosphate (MEP) pathway > 2-C-methyl-D-erythritol 2,4-cyclodiphosphate synthase (2):
GWHGAORA060239 GWHGAORA024811

Secondary metabolism > terpenoids > methylerythritol phosphate (MEP) pathway > 4-hydroxy-3-methylbut-2-enyl diphosphate synthase (3):
- GWHGAORA059729
- GWHGAORA024342
- GWHGAORA024312

Secondary metabolism > terpenoids > methylerythritol phosphate (MEP) pathway > 4-hydroxy-3-methylbut-2-enyl diphosphate reductase (3):
- GWHGAORA019525
- GWHGAORA023501
- GWHGAORA051056

Identifier: 9.1.2
Parent bin: Secondary metabolism > terpenoids
Child terms with annotated genes: Secondary metabolism > terpenoids > methylerythritol phosphate (MEP) pathway > 1-deoxy-d-xylulose 5-phosphate import (6); Secondary metabolism > terpenoids > methylerythritol phosphate (MEP) pathway > 1-deoxy-D-xylulose 5-phosphate synthase (DXS) (6); Secondary metabolism > terpenoids > methylerythritol phosphate (MEP) pathway > 1-deoxy-D-xylulose 5-phosphate reductase (DXR) (2); Secondary metabolism > terpenoids > methylerythritol phosphate (MEP) pathway > 4-diphosphocytidyl-2-C-methyl-D-erythritol synthase (2); Secondary metabolism > terpenoids > methylerythritol phosphate (MEP) pathway > 4-diphosphocytidyl-2-C-methyl-D-erythritol kinase (2); Secondary metabolism > terpenoids > methylerythritol phosphate (MEP) pathway > 2-C-methyl-D-erythritol 2,4-cyclodiphosphate synthase (2); Secondary metabolism > terpenoids > methylerythritol phosphate (MEP) pathway > 4-hydroxy-3-methylbut-2-enyl diphosphate synthase (3); Secondary metabolism > terpenoids > methylerythritol phosphate (MEP) pathway > 4-hydroxy-3-methylbut-2-enyl diphosphate reductase (3)
